L-isoleucine biosynthesis in Bisgaardia hudsonensis

Class: Amino-acid biosynthesis. Proteins placed by automatic annotation (unreviewed entries).

Sub-pathway: 2-oxobutanoate from L-threonine
Step 1 of 1: threonine ammonia-lyase (EC 4.3.1.19). Genes: ilvA (EV697_104113, A0A4R2MYU9)
  L-threonine = 2-oxobutanoate + NH4(+) [RHEA:22108]

Sub-pathway: L-isoleucine from 2-oxobutanoate
Step 1 of 4: acetolactate synthase (EC 2.2.1.6). Genes: EV697_104110 (A0A4R2MZZ9)
  2 pyruvate + H(+) = (2S)-2-acetolactate + CO2 [RHEA:25249]
Step 2 of 4: ketol-acid reductoisomerase (NADP(+)) (EC 1.1.1.86); ketol-acid reductoisomerase [NAD(P)(+)] (EC 1.1.1.383). Genes: ilvC (EV697_10726, A0A4R2MW79)
  (2R)-2,3-dihydroxy-3-methylbutanoate + NADP(+) = (2S)-2-acetolactate + NADPH + H(+) [RHEA:22068]
  (2R,3R)-2,3-dihydroxy-3-methylpentanoate + NADP(+) = (S)-2-ethyl-2-hydroxy-3-oxobutanoate + NADPH + H(+) [RHEA:13493]
Step 3 of 4: dihydroxy-acid dehydratase (EC 4.2.1.9). Genes: ilvD (EV697_104112, A0A4R2MX23)
  (2R,3R)-2,3-dihydroxy-3-methylpentanoate = (S)-3-methyl-2-oxopentanoate + H2O [RHEA:27694]
  (2R)-2,3-dihydroxy-3-methylbutanoate = 3-methyl-2-oxobutanoate + H2O [RHEA:24809]
Step 4 of 4: branched-chain-amino-acid transaminase (EC 2.6.1.42). Genes: EV697_10294 (A0A4R2N0Z0)
  L-isoleucine + 2-oxoglutarate = (S)-3-methyl-2-oxopentanoate + L-glutamate [RHEA:24801]
  L-leucine + 2-oxoglutarate = 4-methyl-2-oxopentanoate + L-glutamate [RHEA:18321]
  L-valine + 2-oxoglutarate = 3-methyl-2-oxobutanoate + L-glutamate [RHEA:24813]
